1802.11 (emmamglass/ProbioticsAndWomensHealth): Phenylalanine, tyrosine and tryptophan biosynthesis
Organism: Mycobacterium farcinogenes
17 reactions and 32 genes.
The model file names no subsystems; reactions are grouped by the subsystem or pathway that their identifiers have in BiGG, VMH, KEGG or MetaCyc, so a group may be only a fragment of its pathway.
Gene identifiers with a prefix, such as myv:G155_14730, appear to be sequence matches in KEGG and can belong to other species.

1. 1-(2-Carboxyphenylamino)-1-deoxy-D-ribulose-5-phosphate, EC 4.1.1.48
   1-(2-carboxyphenylamino)-1-deoxyribulose 5-phosphate + H+ -> Indoleglycerol phosphate + H2O + CO2  (cytosol)
   Genes: myv:G155_14730

2. (1S,2R)-1-C-(Indol-3-Yl)Glycerol 3-Phosphate D-Glyceraldehyde-3-Phosphate-Lyase, EC 4.1.2.8, 4.2.1.20
   Indoleglycerol phosphate <-> indol + Glyceraldehyde3-phosphate  (cytosol)
   Genes: mdx:BTO20_17330 or myv:G155_14740 or mft:XA26_30480

3. L-Serine hydro-lyase (adding indoleglycerol-phosphate), EC 4.2.1.122, 4.2.1.20
   L-Serine + indol -> L-Tryptophan + H2O  (cytosol)
   Genes: mdx:BTO20_17330 or myv:G155_14740 or mft:XA26_30480

4. Dahpsyn-Rxn.N, EC 2.5.1.54, 4.1.2.15
   H2O + Phosphoenolpyruvate + D-Erythrose4-phosphate -> DAHP + Phosphate  (cytosol)
   Genes: sacg:FDZ84_20980 or myv:G155_18120 or myv:G155_13195

5. 3-Dehydroquinate-Synthase-Rxn.D, EC 4.2.3.4
   DAHP -> 5-Dehydroquinate + Phosphate  (cytosol)
   Genes: myv:G155_13740

6. 3-DEHYDROQUINATE-DEHYDRATASE-RXN, EC 4.2.1.10
   5-Dehydroquinate <-> H2O + 3-Dehydroshikimate  (cytosol)
   Genes: myv:G155_09630

7. Shikimate 5-Dehydrogenase, EC 1.1.1.25, 1.1.1.282
   Shikimate + NADP <-> 3-Dehydroshikimate + NADPH + H+  (cytosol)
   Genes: myv:G155_13710 or myv:G155_24140

8. L-Arogenate hydro-lyase (decarboxylating), EC 4.2.1.51, 4.2.1.91
   Pretyrosine + H+ -> H2O + CO2 + L-Phenylalanine  (cytosol)
   Genes: svc:STVA_04140 or alq:C7Y71_000395 or phh:AFB00_25825 or ful:C4N20_13790 or vag:N646_2165 or cun:Cul210932_2191 or bbay:A4V04_08065 or bfd:NCTC4823_02427 or myv:G155_28750 or bsym:CIT39_14715

9. ATP:shikimate 3-phosphotransferase, EC 2.7.1.71
   ATP + Shikimate <-> ADP + H+ + 3-phosphoshikimate  (cytosol)
   Genes: myv:G155_13735

10. 3-Phosphoshikimate 1-Carboxyvinyltransferase, EC 2.5.1.19
   3-phosphoshikimate + Phosphoenolpyruvate -> 5-O--1-Carboxyvinyl-3-phosphoshikimate + Phosphate  (cytosol)
   Genes: mft:XA26_19060

11. Chorismate Synthase, EC 4.2.3.5
   5-O--1-Carboxyvinyl-3-phosphoshikimate -> Phosphate + Chorismate  (cytosol)
   Genes: brv:CFK39_00005 or mft:XA26_28400

12. ANS, EC 4.1.3.27
   Chorismate + L-Glutamine -> Anthranilate + Pyruvate + L-Glutamate + H+  (cytosol)
   Genes: mft:XA26_30450 or sen:SACE_5354

13. ANPRT, EC 2.4.2.18
   Anthranilate + PRPP -> N-5-phosphoribosyl-anthranilate + PPi + H+  (cytosol)
   Genes: msm:MSMEG_4258 or daa:AKL17_1428

14. Chorismate Pyruvate-Lyase (Amino-Accepting; Anthranilate-Forming), EC 4.1.3.27
   NH3 + Chorismate -> H2O + Pyruvate + H+ + Anthranilate  (cytosol)
   Genes: mft:XA26_30450 or sen:SACE_5354

15. Chorismate Mutase, EC 5.4.99.5
   Chorismate -> Prephenate  (cytosol)
   Genes: mft:XA26_21110 or myv:G155_24565

16. Prephenate Dehydratase, EC 4.2.1.51, 4.2.1.91
   Prephenate + H+ -> H2O + CO2 + Phenylpyruvate  (cytosol)
   Genes: svc:STVA_04140 or alq:C7Y71_000395 or phh:AFB00_25825 or ful:C4N20_13790 or vag:N646_2165 or cun:Cul210932_2191 or bbay:A4V04_08065 or bfd:NCTC4823_02427 or myv:G155_28750 or bsym:CIT39_14715

17. Prephenate Dehydrogenase, EC 1.3.1.12
   NAD + Prephenate -> NADH + CO2 + p-hydroxyphenylpyruvate  (cytosol)
   Genes: myv:G155_28265

Genes: myv:G155_14730, sacg:FDZ84_20980, myv:G155_18120, myv:G155_13195, mft:XA26_19060, mft:XA26_30450, sen:SACE_5354, myv:G155_13710, myv:G155_24140, mdx:BTO20_17330, myv:G155_14740, mft:XA26_30480, msm:MSMEG_4258, daa:AKL17_1428, svc:STVA_04140, alq:C7Y71_000395, phh:AFB00_25825, ful:C4N20_13790, vag:N646_2165, cun:Cul210932_2191, bbay:A4V04_08065, bfd:NCTC4823_02427, myv:G155_28750, bsym:CIT39_14715, mft:XA26_21110, myv:G155_24565, myv:G155_28265, brv:CFK39_00005, mft:XA26_28400, myv:G155_13735, myv:G155_13740, myv:G155_09630